Transport, Outer Membrane in Thermus amyloliquefaciens YIM 77409
Subsystem of EMBL GEMs Thermus amyloliquefaciens YIM 77409, a genome-scale metabolic model of Thermus amyloliquefaciens YIM 77409. It holds 4 reactions.
The model file names no subsystems; reactions are grouped by the subsystem or pathway that their identifiers have in BiGG, VMH, KEGG or MetaCyc, so a group may be only a fragment of its pathway.

reaction | equation | compartment | EC | gene rule | PMID
Fe-enterobactin transport via ton system (extracellular) | Fe-enterobactin [extracellular space] + H+ [periplasm] -> H+ [cytosol] + Fe-enterobactin [periplasm] | several | - | - | -
4-hydroxyphenylacetate transport via diffusion (extracellular to periplasm) | 4-Hydroxyphenylacetate [extracellular space] <-> 4-Hydroxyphenylacetate [periplasm] | several | - | - | -
Octadecenoate (n-C18:1) transport via facilitated irreversible diffusion (extracellular to periplasm) | Octadecenoate (n-C18:1) [extracellular space] -> Octadecenoate (n-C18:1) [periplasm] | several | - | - | -
Vanillate transport via diffusion  extracellular to periplasm | Vanillate [extracellular space] <-> Vanillate [periplasm] | several | - | - | -